A KEGG organism pathway
Organism: Epinephelus fuscoguttatus (brown-marbled grouper) (Eukaryotes > Animals > Fishes > other Teleostei)
The steps and any description are KEGG's general ones. This genome's genes are matched to them by orthology.

Interactions and regulation (reference wiring, genes placed by orthology)
Ultra-long-chain omega-hydroxy fatty acid binds dsg2.1 group (dsg2.1, 125895480 [DSG2], 125896206 [DSG2], 125901891 [DSG2]).

Genes
sptlc2b (125897074): serine palmitoyltransferase 2b [K00654; EC 2.3.1.50]
sptlc2a (125900398): serine palmitoyltransferase 2 [K00654; EC 2.3.1.50]
sptlc3 (125903712): serine palmitoyltransferase 3 [K00654; EC 2.3.1.50]
sptlc1 (125905830): serine palmitoyltransferase 1 [K00654; EC 2.3.1.50]
ugcg (125906313): ceramide glucosyltransferase [K00720; EC 2.4.1.80]
gba1 (125892582): lysosomal acid glucosylceramidase [K01201; EC 3.2.1.45]
furinb (125887441): furin [K01349; EC 3.4.21.75]
furina (125898783): furin [K01349; EC 3.4.21.75]
capn1 (125883482): calpain-1 catalytic subunit [K01367; EC 3.4.22.52]
125885995: calpain-1 [K01367; EC 3.4.22.52]
125895050: calpain-1 [K01367; EC 3.4.22.52]
125898646: calpain-1 [K01367; EC 3.4.22.52]
125898647: calpain-1 [K01367; EC 3.4.22.52]
125900413: calpain-1 [K01367; EC 3.4.22.52]
125903525: calpain-1 [K01367; EC 3.4.22.52]
blmh (125889233): bleomycin hydrolase [K01372; EC 3.4.22.40]
padi2 (125885438): protein-arginine deiminase [K01481; EC 3.5.3.15]
hal (125886880): histidine ammonia-lyase [K01745; EC 4.3.1.3]
ppp2r1bb (125888765): serine/threonine-protein phosphatase 2A 65 kDa regulatory subunit A beta isoform [K03456]
ppp2r2ca (125886263): serine/threonine-protein phosphatase 2A regulatory subunit B [K04354]
ppp2r2aa (125890985): serine/threonine-protein phosphatase 2A regulatory subunit B [K04354]
ppp2r2ba (125894626): serine/threonine-protein phosphatase 2A regulatory subunit B [K04354]
125894847: serine/threonine-protein phosphatase 2A regulatory subunit B [K04354]
ppp2r2d (125903626): serine/threonine-protein phosphatase 2A regulatory subunit B [K04354]
ppp2r2ab (125905517): serine/threonine-protein phosphatase 2A regulatory subunit B [K04354]
125890647: serine/threonine-protein phosphatase 2A catalytic subunit [K04382; EC 3.1.3.16]
125895058: serine/threonine-protein phosphatase 2A catalytic subunit [K04382; EC 3.1.3.16]
ppp2cab (125898727): serine/threonine-protein phosphatase 2A catalytic subunit alpha isoform [K04382; EC 3.1.3.16]
kdsr (125902181): 3-ketodihydrosphingosine reductase [K04708; EC 1.1.1.102]
abca12 (125899436): ATP-binding cassette, subfamily A (ABC1), member 12 [K05646]
125881656: tight junction protein 1 [K05701]
tjp1b (125888108): tight junction protein 1 [K05701]
cldn15a (125883698): claudin-15a [K06087]
cldn10e (125884790): claudin-10 isoform X1 [K06087]
125884792: claudin-10-like isoform X1 [K06087]
cldn10a (125884875): claudin-10a [K06087]
125889341: claudin-3-like [K06087]
125889342: claudin-like protein ZF-A89 isoform X1 [K06087]
125897905: claudin-15-like isoform X1 [K06087]
125898436: claudin-4-like [K06087]
125898442: claudin-4-like [K06087]
125900287: claudin-14-like [K06087]
cldn23l (125900445): claudin-23 [K06087]
cldn11a (125901466): claudin-11a [K06087]
cldn1 (125902555): claudin-1 [K06087]
cldn35 (125905177): claudin-4 [K06087]
oclnb (125890961): occludin [K06088]
si:ch73-61d6.3 (125895761): occludin [K06088]
col4a6 (125884483): collagen type IV alpha [K06237]
col4a5 (125884484): collagen type IV alpha [K06237]
col4a3 (125889280): collagen type IV alpha [K06237]
col4a4 (125889520): collagen type IV alpha [K06237]
col4a2 (125900005): collagen type IV alpha [K06237]
col4a1 (125900006): collagen type IV alpha [K06237]
125901963: collagen type IV alpha [K06237]
125902681: collagen type IV alpha [K06237]
lama5 (125892252): laminin, alpha 3/5 [K06240]
125901613: laminin, alpha 3/5 [K06240]
lamb3 (125884925): laminin, beta 3 [K06244]
lamc2 (125902868): laminin, gamma 2 [K06246]
125894893: integrin alpha-6-like isoform X1 [K06485]
itga6a (125899481): integrin alpha-6 isoform X1 [K06485]
125901831: integrin alpha-6-like [K06485]
itgb4 (125880380): integrin beta-4 isoform X1 [K06525]
125895480: desmoglein-2-like [K07597]
dsg2.1 (125895859): desmoglein-2.1 [K07597]
125896206: desmoglein-3-like [K07597]
125901891: desmoglein-2-like [K07597]
125884724: collagen alpha-1(XVII) chain-like [K07603]
125879617: keratin, type I cytoskeletal 13-like [K07604]
st14a (125889258): suppressor of tumorigenicity protein 14 [K08670; EC 3.4.21.109]
125892430: suppressor of tumorigenicity protein 14 [K08670; EC 3.4.21.109]
st14 (125893726): suppressor of tumorigenicity protein 14 [K08670; EC 3.4.21.109]
pcsk6 (125879581): proprotein convertase subtilisin/kexin type 6 [K08672; EC 3.4.21.-]
ephx2 (125885178): soluble epoxide hydrolase / lipid-phosphate phosphatase [K08726; EC 3.3.2.10, 3.1.3.76]
slc27a1a (125879760): solute carrier family 27 (fatty acid transporter), member 1/4 [K08745; EC 6.2.1.-]
125885458: solute carrier family 27 (fatty acid transporter), member 1/4 [K08745; EC 6.2.1.-]
slc27a4 (125905777): solute carrier family 27 (fatty acid transporter), member 1/4 [K08745; EC 6.2.1.-]
125878809: junction plakoglobin [K10056]
jupa (125886643): junction plakoglobin [K10056]
elovl1b (125896127): elongation of very long chain fatty acids protein 1 [K10247; EC 2.3.1.199]
elovl1a (125902401): elongation of very long chain fatty acids protein 1 [K10247; EC 2.3.1.199]
elovl4a (125893672): elongation of very long chain fatty acids protein 4a [K10249; EC 2.3.1.199]
125895390: elongation of very long chain fatty acids protein 4-like [K10249; EC 2.3.1.199]
125896751: elongation of very long chain fatty acids protein 4-like [K10249; EC 2.3.1.199]
elovl8a (125901954): ELOVL fatty acid elongase 8a [K10249; EC 2.3.1.199]
125901637: desmoplakin [K10381]
dst (125903759): dystonin [K10382]
125879048: envoplakin [K10383]
evpla (125884744): envoplakin [K10383]
ppl (125878799): periplakin [K10386]
pkp1a (125892383): plakophilin-1 [K10387]
plecb (125893442): plectin [K10388]
pleca (125904947): plectin [K10388]
ppp2r3b (125899494): serine/threonine-protein phosphatase 2A regulatory subunit B'' [K11583]
ppp2r3c (125901385): serine/threonine-protein phosphatase 2A regulatory subunit B'' [K11583]
ppp2r3a (125901445): serine/threonine-protein phosphatase 2A regulatory subunit B'' [K11583]
ppp2r5b (125884138): serine/threonine-protein phosphatase 2A 56 kDa regulatory subunit beta isoform [K11584]
ppp2r5a (125896521): serine/threonine-protein phosphatase 2A 56 kDa regulatory subunit alpha isoform [K11584]
ppp2r5cb (125897281): protein phosphatase 2, regulatory subunit B', gamma b isoform X1 [K11584]
ppp2r5ca (125900432): serine/threonine-protein phosphatase 2A 56 kDa regulatory subunit gamma isoform isoform X1 [K11584]
ppp2r5eb (125901193): protein phosphatase 2, regulatory subunit B', epsilon isoform X1 [K11584]
ppp2r5d (125903921): serine/threonine-protein phosphatase 2A 56 kDa regulatory subunit delta isoform [K11584]
pkp2 (125883152): plakophilin 2 [K12642]
abhd5a (125892869): abhydrolase domain-containing protein 5 [K13699; EC 2.3.1.51]
125904586: abhydrolase domain-containing protein 5 [K13699; EC 2.3.1.51]
col7a1 (125888489): collagen type VII alpha [K16628]
gba2 (125884144): non-lysosomal glucosylceramidase [K17108; EC 3.2.1.45]
125892927: protein S100-A10 [K17274]
s100a10a (125905173): protein S100-A10 [K17274]
125896654: hydroperoxide isomerase ALOXE3-like [K18684; EC 4.2.1.152, 5.4.4.7]
125897569: hydroperoxide isomerase ALOXE3-like [K18684; EC 4.2.1.152, 5.4.4.7]
125897571: hydroperoxide isomerase ALOXE3-like [K18684; EC 4.2.1.152, 5.4.4.7]
125892823: protein S100-A11/13 [K23765]
s100a11 (125904766): protein S100-A11/13 [K23765]
si:ch211-105c13.3 (125892950): protein S100-A16 [K23768]
s100u (125904512): protein S100-A16 [K23768]
cers3b (125887456): ceramide synthase 2 isoform X1 [K24622; EC 2.3.1.297, 2.3.1.298]
cers3a (125905346): LOW QUALITY PROTEIN: ceramide synthase 2 [K24622; EC 2.3.1.297, 2.3.1.298]
kazna (125891716): kazrin [K28344]
125900376: kazrin [K28344]

This pathway is Cornified envelope formation - Epinephelus fuscoguttatus (brown-marbled grouper).
KEGG pathway efo04382
Class: Organismal Systems > Development and regeneration
